Organism: Rhodoluna lacicola. Proteins placed by automatic annotation (unreviewed entries).

Sub-pathway: N(2)-acetyl-L-ornithine from L-glutamate
Step 1 of 4: amino-acid N-acetyltransferase (EC 2.3.1.1); glutamate N-acetyltransferase (EC 2.3.1.35). Genes: argJ (Rhola_00004990, A0A060JL40)
  L-glutamate + acetyl-CoA = N-acetyl-L-glutamate + CoA + H(+) [RHEA:24292]
  N(2)-acetyl-L-ornithine + L-glutamate = N-acetyl-L-glutamate + L-ornithine [RHEA:15349]
Step 2 of 4: acetylglutamate kinase (EC 2.7.2.8). Genes: argB (Rhola_00005000, A0A060JM44)
  N-acetyl-L-glutamate + ATP = N-acetyl-L-glutamyl 5-phosphate + ADP [RHEA:14629]
Step 3 of 4: N-acetyl-gamma-glutamyl-phosphate reductase (EC 1.2.1.38). Genes: argC (Rhola_00004980, A0A060JFI4)
  N-acetyl-L-glutamate 5-semialdehyde + phosphate + NADP(+) = N-acetyl-L-glutamyl 5-phosphate + NADPH + H(+) [RHEA:21588]

Sub-pathway: carbamoyl phosphate from bicarbonate
Step 1 of 1: carbamoyl-phosphate synthase (glutamine-hydrolyzing) (EC 6.3.5.5). Genes: carA (Rhola_00007410, A0A060JFN2)
  hydrogencarbonate + L-glutamine + 2 ATP + H2O = carbamoyl phosphate + L-glutamate + 2 ADP + phosphate + 2 H(+) [RHEA:18633]
  L-glutamine + H2O = L-glutamate + NH4(+) [RHEA:15889]
Step 1 of 1: carbamoyl-phosphate synthase (glutamine-hydrolyzing) (EC 6.3.5.5); carbamoyl-phosphate synthase (ammonia) (EC 6.3.4.16). Genes: carB (Rhola_00007420, A0A060JCF5)
  hydrogencarbonate + L-glutamine + 2 ATP + H2O = carbamoyl phosphate + L-glutamate + 2 ADP + phosphate + 2 H(+) [RHEA:18633]
  hydrogencarbonate + NH4(+) + 2 ATP = carbamoyl phosphate + 2 ADP + phosphate + 2 H(+) [RHEA:18029]

Sub-pathway: L-arginine from L-ornithine and carbamoyl phosphate
Step 2 of 3: argininosuccinate synthase (EC 6.3.4.5). Genes: argG (Rhola_00005530, A0A060JFM0)
  L-citrulline + L-aspartate + ATP = 2-(N(omega)-L-arginino)succinate + AMP + diphosphate + H(+) [RHEA:10932]
Step 3 of 3: argininosuccinate lyase (EC 4.3.2.1). Genes: argH (Rhola_00005020, A0A060JBR8)
  2-(N(omega)-L-arginino)succinate = fumarate + L-arginine [RHEA:24020]

Pathway: L-arginine biosynthesis (amino-acid biosynthesis) in Rhodoluna lacicola.
